Complex: Predicted complex PPIP5K2-VPS13D
Organism: Homo sapiens
Complex Portal accession: CPX-22804

Components:
1. PPIP5K2 (Inositol hexakisphosphate and diphosphoinositol-pentakisphosphate kinase 2, UniProt O43314)
2. VPS13D (Intermembrane lipid transfer protein VPS13D, UniProt Q5THJ4)

hu.MAP: huMAP3_11286.1
Evidence: machine learning method evidence used in automatic assertion (ECO:0008004)